Type IX secretion/gliding motility system in Limnospira indica PCC 8005

Genome GCF_000973065.1 (Cyanobacteriota); 1 of 17 orthologous groups present.

- CTD-A, Type IX system secreted protein, contains C-terminal sorting domain type A (COG6083): XZ46_RS07565 (WP_008049419.1, 197 aa), XZ46_RS10295 (WP_008050301.1, 1471 aa)
Not found in this genome: PorK (COG6063), PorL (COG6064), PorM (COG6065), PorN (COG6066), PorP (COG6067), PorQ (COG6068), PorT (COG6069), PorU (COG6070), PorV (COG6071), PorW (COG6072), Plug (COG6074), PorX (COG6076), SprA (COG6073), SprB (COG6075), CTD-B (COG6085), CTD-C (COG6086)
